# Cell cycle organisation > cytokinesis > preprophase microtubule organization > microtubule-based motor protein (Kinesin-14)

Organism: Beta vulgaris
Source: MapMan bin assignment (PLAZA 5.0)

Genes assigned to this bin (2):
- EL10Ac4g07989
- EL10Ac8g19916

Identifier: 13.4.1.6
Parent bin: Cell cycle organisation > cytokinesis > preprophase microtubule organization
